S-adenosyl-L-methionine biosynthesis in Mycobacterium lacus

Class: Amino-acid biosynthesis. Proteins placed by automatic annotation (unreviewed entries).

Sub-pathway: S-adenosyl-L-methionine from L-methionine
Step 1 of 1: methionine adenosyltransferase (EC 2.5.1.6). Genes: metK (MLAC_12570, A0A1X1Y916)
  L-methionine + ATP + H2O = S-adenosyl-L-methionine + phosphate + diphosphate [RHEA:21080]
